# EXLA3
Organism: Arabidopsis thaliana
Protein name: Expansin-like A3

Receptors in cell-cell communication lists:
1. AGP1 (Classical arabinogalactan protein 1): listed by PlantPhoneDB; from STRING
2. AGP2 (Classical arabinogalactan protein 2): listed by PlantPhoneDB; from STRING
3. AGP20 (Arabinogalactan protein 20): listed by PlantPhoneDB; from STRING